Hippo signaling pathway - multiple species - Drosophila simulans
KEGG pathway dsi04392
Organism: Drosophila simulans (Eukaryotes > Animals > Insects > Diptera)
Projected from a reference pathway through KEGG orthologs, so not all of it need apply to this organism.
Class: Environmental Information Processing > Signal transduction

Hippo signaling pathways control diverse aspects of cell proliferation, survival, and morphogenesis in eukaryotes. The core organization of these networks is conserved over a billion years of evolution, with related forms described in animals and fungi. In Drosophila and mammals, Hippo/MST co-operate with Mats/Mob1 and Salvador/WW45 to activate Warts/LATS, which negatively regulates Yorkie/YAP. Yorkie/YAP interact with Scalloped/TEAD to promote gene transcriptions and control organ size through the balance between cell proliferation and apoptosis. In C. elegans, WTS-1 YAP-1 EGL-44 axis is conserved and regulates thermotolerance and healthy lifespan. In S. cerevisiae, the LATS-related Dbf2 or Dbf20 kinase in complex with Mob1 controls mitotic exit and cytokinesis, and the Hippo/MST family of kinases, STE-20, modulates Tec1, the putative yeast TEAD ortholog.

## Interactions and regulation (reference wiring, genes placed by orthology)
  Key: -> activation, -| inhibition, => induced expression, =| repressed expression, --- binding, -+- dissociation, ..> indirect effect, -/- lost interaction, ... state change.
  Dsim_GD22944 -> the complex of Dsim_GD20405 + Dsim_GD28279 (indirect effect)
  Dsim_GD22718 -> the complex of Dsim_GD20405 + Dsim_GD28279 (indirect effect)
  Dsim_GD16644 -> the complex of Dsim_GD20405 + Dsim_GD28279 (indirect effect)
  Dsim_GD20405 -> the complex of Dsim_GD18409 + Dsim_GD25317 (indirect effect)
  Dsim_GD18406 -| Dsim_GD25317
  Dsim_GD25317 -> Dsim_GD16829; Dsim_GD20949 (phosphorylation)
  Dsim_GD16829 -| Dsim_GD24973 (phosphorylation)
  Dsim_GD27872 -| Dsim_GD18409; Dsim_GD16829
  Dsim_GD24973 --- Dsim_GD24822
  Dsim_GD22944 -> the complex of Dsim_GD20405 + Dsim_GD28279 + Dsim_GD23026 (indirect effect)
  Dsim_GD22718 -> the complex of Dsim_GD20405 + Dsim_GD28279 + Dsim_GD23026 (indirect effect)
  Dsim_GD16644 -> the complex of Dsim_GD20405 + Dsim_GD28279 + Dsim_GD23026 (indirect effect)
  Dsim_GD20405 -> the complex of Dsim_GD18409 + Dsim_GD25317 (indirect effect)
  Dsim_GD16829 -| Dsim_GD24973
  Dsim_GD19869/Dsim_GD20287 -> Dsim_GD24822 (indirect effect)

## Genes
  Dsim_GD16644 (Dsimw501_GD16644): uncharacterized protein, isoform C [K08960; EC 2.7.11.1]
  Dsim_GD16829 (Dsimw501_GD16829): uncharacterized protein [K08791; EC 2.7.11.1]
  Dsim_GD18406 (Dsimw501_GD18406): uncharacterized protein [K09851]
  Dsim_GD18409 (Dsimw501_GD18409): uncharacterized protein, isoform B [K16686]
  Dsim_GD19869 (Dsimw501_GD19869): uncharacterized protein, isoform C [K04409; EC 2.7.11.1]
  Dsim_GD20287 (Dsimw501_GD20287): uncharacterized protein [K04409; EC 2.7.11.1]
  Dsim_GD20405 (Dsimw501_GD20405): uncharacterized protein [K16685]
  Dsim_GD20949 (Dsimw501_GD20949): uncharacterized protein [K06685]
  Dsim_GD22718 (Dsimw501_GD22718): uncharacterized protein [K16669]
  Dsim_GD22944 (Dsimw501_GD22944): uncharacterized protein [K16507]
  Dsim_GD23026 (Dsimw501_GD23026): uncharacterized protein [K16683]
  Dsim_GD24822 (Dsimw501_GD24822): uncharacterized protein, isoform P [K09448]
  Dsim_GD24973 (Dsimw501_GD24973): uncharacterized protein, isoform C [K16687]
  Dsim_GD25317 (Dsimw501_GD25317): uncharacterized protein [K04412]
  Dsim_GD27872 (Dsimw501_GD27872): uncharacterized protein [K16682]
  Dsim_GD28279 (Dsimw501_GD28279): uncharacterized protein [K16684]

## Related pathways
  Hippo signaling pathway - fly
